# Base excision repair - Empedobacter brevis
KEGG pathway ebv03410
Organism: Empedobacter brevis (Prokaryotes > Bacteria > Bacteroidota > Empedobacter)
Derived from the reference map by orthology, which does not show that the pathway is active here.
Class: Genetic Information Processing > Replication and repair

Base excision repair (BER) is the predominant DNA damage repair pathway for the processing of small base lesions, derived from oxidation and alkylation damages. BER is normally defined as DNA repair initiated by lesion-specific DNA glycosylases and completed by either of the two sub-pathways: short-patch BER where only one nucleotide is replaced and long-patch BER where 2-13 nucleotides are replaced. Each sub-pathway of BER relies on the formation of protein complexes that assemble at the site of the DNA lesion and facilitate repair in a coordinated fashion. This process of complex formation appears to provide an increase in specificity and efficiency to the BER pathway, thereby facilitating the maintenance of genome integrity by preventing the accumulation of highly toxic repair intermediates.

## Genes
- nth (F0358_03515): endonuclease III [K10773; EC 3.2.2.-, 4.2.99.18]
- F0358_11850: uracil-DNA glycosylase [K03648; EC 3.2.2.27]
- mutY (F0358_03710): A/G-specific adenine glycosylase [K03575; EC 3.2.2.31]
- F0358_13170: hypothetical protein [K03575; EC 3.2.2.31]
- F0358_08370: DNA-3-methyladenine glycosylase I [K01246; EC 3.2.2.20]
- xth (F0358_07410): exodeoxyribonuclease III [K01142; EC 3.1.11.2]
- polA (F0358_07040): DNA polymerase I [K02335; EC 2.7.7.7]
- recJ (F0358_05675): single-stranded-DNA-specific exonuclease RecJ [K07462; EC 3.1.-.-]
- ligA (F0358_13645): NAD-dependent DNA ligase LigA [K01972; EC 6.5.1.2]
